Organism: Rickettsia asiatica. Proteins placed by automatic annotation (unreviewed entries).

Member: preQ1 synthase (EC 1.7.1.13). Genes: queF (RAS_01530, A0A510G8Y9)
  7-aminomethyl-7-carbaguanine + 2 NADP(+) = 7-cyano-7-carbaguanine + 2 NADPH + 3 H(+) [RHEA:13409]
Member: tRNA-guanosine(34) preQ1 transglycosylase (EC 2.4.2.29). Genes: tgt (RAS_12490, A0A510G8D8)
  7-aminomethyl-7-carbaguanine + guanosine(34) in tRNA = 7-aminomethyl-7-carbaguanosine(34) in tRNA + guanine [RHEA:24104]
Member: S-adenosylmethionine:tRNA ribosyltransferase-isomerase (EC 2.4.99.17). Genes: queA (RAS_03510, A0A510G6M2)
  7-aminomethyl-7-carbaguanosine(34) in tRNA + S-adenosyl-L-methionine = epoxyqueuosine(34) in tRNA + adenine + L-methionine + 2 H(+) [RHEA:32155]
Member: epoxyqueuosine reductase (EC 1.17.99.6). Genes: RAS_14670 (A0A510G8X0)
  epoxyqueuosine(34) in tRNA + AH2 = queuosine(34) in tRNA + A + H2O [RHEA:32159]

Pathway: tRNA-queuosine biosynthesis (trna modification) in Rickettsia asiatica.
